EMBL GEMs Shewanella psychrophila WP2: Fatty Acid Degradation
Organism: Shewanella psychrophila WP2
3 reactions and 4 genes.
The model file names no subsystems; reactions are grouped by the subsystem or pathway that their identifiers have in BiGG, VMH, KEGG or MetaCyc, so a group may be only a fragment of its pathway.

reaction | equation | compartment | EC | gene rule | PMID
Acyl-CoA dehydrogenase (butanoyl-CoA) | Crotonoyl-CoA + H+ + NADH -> Butanoyl-CoA + NAD+ | cytosol | 1.3.99.2 | WP_077750798.1 or WP_077752399.1 | -
Acyl-CoA dehydrogenase (hexanoyl-CoA) | H+ + Trans-Hex-2-enoyl-CoA + NADH -> Hexanoyl-CoA (n-C6:0CoA) + NAD+ | cytosol | 1.3.1.44 | WP_077750798.1 or WP_077751694.1 or WP_077752399.1 | -
Fatty acid  CoA ligase  tetradecanoate | ATP + CoA + Tetradecanoate (n-C14:0) -> AMP + Diphosphate + Tetradecanoyl-CoA (n-C14:0CoA) | cytosol | - | WP_077751405.1 | -